Organism: Cenchrus purpureus
Source: MapMan bin assignment (PLAZA 5.0)

Genes assigned to this bin (1):
- GWHGAORA041037

MapMan bin: External stimuli response > light > UV-A/blue light > PLP-mediated photoperception > photoreceptor (PLP)
Identifier: 26.1.2.4.1
Parent bin: External stimuli response > light > UV-A/blue light > PLP-mediated photoperception
